IMP biosynthesis via de novo pathway in Gasterosteus aculeatus aculeatus

Class: Purine metabolism. Proteins placed by automatic annotation (unreviewed entries).

Sub-pathway: 5-amino-1-(5-phospho-D-ribosyl)imidazole from N(2)-formyl-N(1)-(5-phospho-D-ribosyl)glycinamide
Step 2 of 2: phosphoribosylformylglycinamidine cyclo-ligase (EC 6.3.3.1); phosphoribosylamine--glycine ligase (EC 6.3.4.13); phosphoribosylglycinamide formyltransferase 1 (EC 2.1.2.2). Genes: ENSGACG00000014244.2 (G3PMH8), ENSGACG00000014485.2 (G3PND0)
  2-formamido-N(1)-(5-O-phospho-beta-D-ribosyl)acetamidine + ATP = 5-amino-1-(5-phospho-beta-D-ribosyl)imidazole + ADP + phosphate + H(+) [RHEA:23032]
  5-phospho-beta-D-ribosylamine + glycine + ATP = N(1)-(5-phospho-beta-D-ribosyl)glycinamide + ADP + phosphate + H(+) [RHEA:17453]
  N(1)-(5-phospho-beta-D-ribosyl)glycinamide + (6R)-10-formyltetrahydrofolate = N(2)-formyl-N(1)-(5-phospho-beta-D-ribosyl)glycinamide + (6S)-5,6,7,8-tetrahydrofolate + H(+) [RHEA:15053]

Sub-pathway: 5-amino-1-(5-phospho-D-ribosyl)imidazole-4-carboxamide from 5-amino-1-(5-phospho-D-ribosyl)imidazole-4-carboxylate
Step 2 of 2: adenylosuccinate lyase (EC 4.3.2.2). Genes: ENSGACG00000008181.2 (G3P002)
  (2S)-2-[5-amino-1-(5-phospho-beta-D-ribosyl)imidazole-4-carboxamido]succinate = 5-amino-1-(5-phospho-beta-D-ribosyl)imidazole-4-carboxamide + fumarate [RHEA:23920]
  N(6)-(1,2-dicarboxyethyl)-AMP = fumarate + AMP [RHEA:16853]

Sub-pathway: IMP from 5-formamido-1-(5-phospho-D-ribosyl)imidazole-4-carboxamide
Step 1 of 1: IMP cyclohydrolase (EC 3.5.4.10); phosphoribosylaminoimidazolecarboxamide formyltransferase (EC 2.1.2.3). Genes: ENSGACG00000015161.2 (G3PQW2)
  IMP + H2O = 5-formamido-1-(5-phospho-D-ribosyl)imidazole-4-carboxamide [RHEA:18445]
  (6R)-10-formyltetrahydrofolate + 5-amino-1-(5-phospho-beta-D-ribosyl)imidazole-4-carboxamide = 5-formamido-1-(5-phospho-D-ribosyl)imidazole-4-carboxamide + (6S)-5,6,7,8-tetrahydrofolate [RHEA:22192]
  10-formyldihydrofolate + 5-amino-1-(5-phospho-beta-D-ribosyl)imidazole-4-carboxamide = 5-formamido-1-(5-phospho-D-ribosyl)imidazole-4-carboxamide + 7,8-dihydrofolate [RHEA:59144]

Not placed at a step:
Other members. Genes: ENSGACG00000001239.2 (G3N8H8)
